Organism: Tunicatimonas pelagia NBRC 107804, genome GCF_030506325.1 (Bacteroidota); 4 of 9 orthologous groups of one pathway present.

- UbiA, 4-hydroxybenzoate polyprenyltransferase (COG0382; EC 2.5.1.39): P0M28_RS08980 (WP_302209492.1, 295 aa), P0M28_RS22690 (WP_302205363.1, 303 aa), P0M28_RS28310 (WP_302206869.1, 299 aa)
  an all-trans-polyprenyl diphosphate + 4-hydroxybenzoate = a 4-hydroxy-3-(all-trans-polyprenyl)benzoate + diphosphate
- UbiH, 2-polyprenyl-6-methoxyphenol hydroxylase (COG0654; EC 1.14.13.240): P0M28_RS06400 (WP_302208832.1, 446 aa), P0M28_RS28145 (WP_302206836.1, 391 aa)
  a 2-(all-trans-polyprenyl)phenol + NADPH + O2 + H(+) = a 3-(all-trans-polyprenyl)benzene-1,2-diol + NADP(+) + H2O
- AarF, Probable protein kinase of UbiI (COG0661): P0M28_RS21670 (WP_302205057.1, 443 aa)
- UbiG, 2-polyprenyl-6-hydroxyphenol methylase (COG2227; EC 2.1.1.222): P0M28_RS15855 (WP_302203419.1, 240 aa), P0M28_RS16890 (WP_302203712.1, 302 aa), P0M28_RS22250 (WP_302205222.1, 223 aa), P0M28_RS23160 (WP_302205502.1, 282 aa), P0M28_RS26360 (WP_302206479.1, 234 aa)
  a 3-(all-trans-polyprenyl)benzene-1,2-diol + S-adenosyl-L-methionine = a 2-methoxy-6-(all-trans-polyprenyl)phenol + S-adenosyl-L-homocysteine + H(+)
Not found in this genome: UbiC (COG3161), UbiD (COG0043), UbiX (COG0163), COQ7 (COG2941), COQ4 (COG5031)

Pathway or system: Ubiquinone biosynthesis.
